# Protein biosynthesis > organelle machinery > mitochondrial ribosome > large ribosomal subunit proteome > component mtRPL29

Organism: Calamus simplicifolius
Source: MapMan bin assignment (PLAZA 5.0)

Genes assigned to this bin (2):
- CALSI_Maker00012218
- CALSI_Maker00017473

Identifier: 17.7.1.1.26
Parent bin: Protein biosynthesis > organelle machinery > mitochondrial ribosome > large ribosomal subunit proteome
